superpathway of guanosine nucleotides degradation (plants)

Organism: Helianthus annuus
Source: SunflowerCyc enzyme list, placed on PMN pathways by enzyme name (computationally predicted pathway/genome database)

Steps:
[guanosine nucleotides degradation II]
1. GMP + H2O => guanosine + phosphate (EC 3.1.3.5; RXN-7609)
   no enzyme is linked to this step in the database
2. guanosine + H2O => D-ribofuranose + guanine (EC 3.2.2.1; RXN0-366)
   no enzyme is linked to this step in the database
3. H+ + H2O + guanine => xanthine + ammonium (EC 3.5.4.3; GUANINE-DEAMINASE-RXN)
   enzyme: guanine deaminase, encoded by HanXRQChr14g0446621, HanXRQChr15g0463091
4. xanthine + NAD+ + H2O <=> urate + NADH + H+ (EC 1.17.1.4; RXN0-901)
   enzyme: xanthine:NAD+ oxidoreductase, encoded by HanXRQChr07g0197511
[guanosine nucleotides degradation I]
5. H+ + H2O + guanosine => ammonium + xanthosine (EC 3.5.4.15; GUANOSINE-DEAMINASE-RXN)
   no enzyme is linked to this step in the database
   follows step 1
6. xanthosine + H2O => D-ribofuranose + xanthine (EC 3.2.2.1; RXN0-363)
   no enzyme is linked to this step in the database

Genes (3): HanXRQChr14g0446621, HanXRQChr15g0463091, HanXRQChr07g0197511

Identifier: PWY-6595
Pathway class: Guanosine Nucleotide Degradation
Part of: purine nucleotides degradation I (plants)
Sub-pathways: guanosine nucleotides degradation II; guanosine nucleotides degradation I
Linked pathways: urate -> urate conversion to allantoin I
Evidence in the reference record: curator inference

Summary (from the reference record of this pathway):
In most plants, purine nucleotides are completely degraded to CO2 and ammonia via the ureides (S)-(+)-allantoin and allantoate. This degradation proceeds via the intermediates xanthine and urate. The initial step of GMP degradation is the conversion of GMP to guanosine, which can be degraded to xanthine in two ways (via guanine or xanthosine) depending on the order in which a deaminase and a nucleosidase act. Studies in tea leaves and cultured Catharanthus roseus cells showed that guanosine deaminase activity was much higher than that of guanine deaminase. It indicates the degradation pathway of GMP via xanthosine is likely to be the major route in this plant. However, the guanosine deaminase enzymatic activity has not been reported from other sources. Regardless of the exact steps leading to its formation, xanthine is converted to urate by xanthine dehydrogenase [PMID 14726515], and the latter is converted to (S)-(+)-allantoin as described in urate conversion to allantoin I. The plant pathway is very similar to that found in mammals. However, mammals do not have the enzyme guanosine deaminase (EC 3.5.4.15) [PMID 14725335] (see purine nucleotides degradation II (aerobic)).
